Pathway: O-Antigen nucleotide sugar biosynthesis - Gloeocapsa sp. PCC 7428
KEGG pathway glp00541
Organism: Gloeocapsa sp. PCC 7428 (Prokaryotes > Bacteria > Cyanobacteriota > Gloeocapsa)
Genes are placed on KEGG's reference pathway by orthology. The organism may not use every step.
Class: Metabolism > Glycan biosynthesis and metabolism

## CMP-KDO biosynthesis, ribulose-5P => CMP-KDO (module M00063, complete in this genome)
(1) D-Ribulose 5-phosphate <=> D-Arabinose 5-phosphate. D-Arabinose 5-phosphate <=> D-Ribulose 5-phosphate (R01530, EC 5.3.1.13). Catalysed by arabinose-5-phosphate isomerase: Glo7428_1305.
(2) D-Arabinose 5-phosphate => 3-Deoxy-D-manno-octulosonate 8-phosphate. 3-Deoxy-D-manno-octulosonate 8-phosphate + Orthophosphate <=> Phosphoenolpyruvate + D-Arabinose 5-phosphate + H2O (R03254, EC 2.5.1.55). Catalysed by 2-dehydro-3-deoxyphosphooctonate aldolase (KDO 8-P synthase): Glo7428_1312.
(3) 3-Deoxy-D-manno-octulosonate 8-phosphate => 3-Deoxy-D-manno-octulosonate. 3-Deoxy-D-manno-octulosonate 8-phosphate + H2O <=> 3-Deoxy-D-manno-octulosonate + Orthophosphate (R03350, EC 3.1.3.45). Catalysed by 3-deoxy-D-manno-octulosonate 8-phosphate phosphatase (KDO 8-P phosphatase): Glo7428_1313.
(4) 3-Deoxy-D-manno-octulosonate => CMP-3-deoxy-D-manno-octulosonate. CTP + 3-Deoxy-D-manno-octulosonate <=> Diphosphate + CMP-3-deoxy-D-manno-octulosonate (R03351, EC 2.7.7.38). Catalysed by 3-deoxy-manno-octulosonate cytidylyltransferase (CMP-KDO synthetase): Glo7428_1307.

## dTDP-L-Rha biosynthesis, Glc-1P => dTDP-L-Rha (module M00793, complete in this genome)
(1) D-Glucose 1-phosphate => dTDP-glucose. dTTP + D-Glucose 1-phosphate <=> Diphosphate + dTDP-glucose (R02328, EC 2.7.7.24). Catalysed by glucose-1-phosphate thymidylyltransferase: Glo7428_4161.
(2) dTDP-glucose => dTDP-4-oxo-6-deoxy-D-glucose. dTDP-glucose <=> dTDP-4-oxo-6-deoxy-D-glucose + H2O (R06513, EC 4.2.1.46). Catalysed by dTDP-glucose 4,6-dehydratase: Glo7428_3993.
(3) dTDP-4-oxo-6-deoxy-D-glucose <=> dTDP-4-dehydro-beta-L-rhamnose (R06514, EC 5.1.3.13). Catalysed by dTDP-4-dehydrorhamnose 3,5-epimerase: Glo7428_1332, Glo7428_2880, Glo7428_4163, Glo7428_4737.
(4) dTDP-4-dehydro-beta-L-rhamnose => dTDP-L-rhamnose. dTDP-L-rhamnose + NADP+ <=> dTDP-4-dehydro-beta-L-rhamnose + NADPH + H+ (R02777, EC 1.1.1.133). Catalysed by dTDP-4-dehydrorhamnose reductase: Glo7428_4162.

## GDP-L-Fuc biosynthesis, GDP-Man => GDP-L-Fuc (module M01016, complete in this genome)
(1) GDP-mannose => GDP-4-dehydro-6-deoxy-D-mannose. GDP-mannose <=> GDP-4-dehydro-6-deoxy-D-mannose + H2O (R00888, EC 4.2.1.47). Catalysed by GDPmannose 4,6-dehydratase: Glo7428_2718.
(2) GDP-4-dehydro-6-deoxy-D-mannose => GDP-L-fucose. GDP-L-fucose + NADP+ <=> GDP-4-dehydro-6-deoxy-D-mannose + NADPH + H+ (R05692, EC 1.1.1.271). Catalysed by GDP-L-fucose synthase: Glo7428_2719.

## ADP-LDmanHep biosynthesis, sedoheptulose-7P => ADP-LDmanHep (module M00064, partly present)
(1) Sedoheptulose 7-phosphate => D-glycero-beta-D-manno-Heptose 7-phosphate. Reaction R05645. No gene is listed for this step.
(2) D-glycero-beta-D-manno-Heptose 7-phosphate => D-glycero-beta-D-manno-Heptose 1,7-bisphosphate. ATP + D-glycero-beta-D-manno-Heptose 7-phosphate <=> ADP + D-glycero-beta-D-manno-Heptose 1,7-bisphosphate (R05646, EC 2.7.1.167). Catalysed by D-beta-D-heptose 7-phosphate kinase / D-beta-D-heptose 1-phosphate adenosyltransferase: Glo7428_3977.
(3) D-glycero-beta-D-manno-Heptose 1,7-bisphosphate => D-glycero-beta-D-manno-Heptose 1-phosphate. D-glycero-beta-D-manno-Heptose 1,7-bisphosphate + H2O <=> D-glycero-beta-D-manno-Heptose 1-phosphate + Orthophosphate (R05647, EC 3.1.3.82). Catalysed by D-glycero-D-manno-heptose 1,7-bisphosphate phosphatase: Glo7428_3978.
(4) D-glycero-beta-D-manno-Heptose 1-phosphate => ADP-D-glycero-beta-D-manno-heptose. ATP + D-glycero-beta-D-manno-Heptose 1-phosphate <=> Diphosphate + ADP-D-glycero-beta-D-manno-heptose (R05644, EC 2.7.7.70). Catalysed by D-beta-D-heptose 7-phosphate kinase / D-beta-D-heptose 1-phosphate adenosyltransferase: Glo7428_3977.
(5) ADP-D-glycero-beta-D-manno-heptose => ADP-L-glycero-beta-D-manno-heptose. Reaction R05176. No gene is listed for this step.

## UDP-ManNAc3NAcA biosynthesis, UDP-GlcNAc => UDP-ManNAc3NAcA (module M01035, partly present)
(1) UDP-N-acetyl-alpha-D-glucosamine => UDP-N-acetyl-2-amino-2-deoxy-D-glucuronate. UDP-N-acetyl-alpha-D-glucosamine + 2 NAD+ + H2O <=> UDP-N-acetyl-2-amino-2-deoxy-D-glucuronate + 2 NADH + 2 H+ (R00421, EC 1.1.1.136). Catalysed by UDP-N-acetyl-D-glucosamine dehydrogenase: Glo7428_3709.
(2) UDP-N-acetyl-2-amino-2-deoxy-D-glucuronate => UDP-2-acetamido-2-deoxy-alpha-D-ribo-hex-3-uluronate. Reaction R10140. No gene is listed for this step.
(3) UDP-2-acetamido-2-deoxy-alpha-D-ribo-hex-3-uluronate => UDP-2-acetamido-3-amino-2,3-dideoxy-alpha-D-glucuronate. Reaction R10141. No gene is listed for this step.
(4) UDP-2-acetamido-3-amino-2,3-dideoxy-alpha-D-glucuronate => UDP-2,3-diacetamido-2,3-dideoxy-alpha-D-glucuronate. Acetyl-CoA + UDP-2-acetamido-3-amino-2,3-dideoxy-alpha-D-glucuronate <=> CoA + UDP-2,3-diacetamido-2,3-dideoxy-alpha-D-glucuronate (R10100, EC 2.3.1.201). Catalysed by UDP-2-acetamido-3-amino-2,3-dideoxy-glucuronate N-acetyltransferase: Glo7428_3711.
(5) UDP-2,3-diacetamido-2,3-dideoxy-alpha-D-glucuronate <=> UDP-2,3-diacetamido-2,3-dideoxy-alpha-D-mannuronate (R09600, EC 5.1.3.23). Catalysed by UDP-GlcNAc3NAcA epimerase: Glo7428_3721.

## Further reactions
  UDP-glucose => UDP-glucuronate. UDP-glucose + H2O + 2 NAD+ <=> UDP-glucuronate + 2 NADH + 2 H+ (R00286, EC 1.1.1.22). Catalysed by UDPglucose 6-dehydrogenase: Glo7428_3377.
  D-Glucose 1-phosphate <=> CDP-glucose. CTP + D-Glucose 1-phosphate <=> Diphosphate + CDP-glucose (R00956, EC 2.7.7.33). Catalysed by glucose-1-phosphate cytidylyltransferase: Glo7428_1298, Glo7428_2877.
  D-glycero-alpha-D-manno-Heptose 1,7-bisphosphate => D-glycero-alpha-D-manno-Heptose 1-phosphate. D-glycero-alpha-D-manno-Heptose 1,7-bisphosphate + H2O <=> D-glycero-alpha-D-manno-Heptose 1-phosphate + Orthophosphate (R09771, EC 3.1.3.83). Catalysed by D-glycero-D-manno-heptose 1,7-bisphosphate phosphatase: Glo7428_3978.
  UDP-N-acetyl-alpha-D-glucosamine <=> UDP-N-acetyl-D-mannosamine (R00420, EC 5.1.3.14). Catalysed by UDP-N-acetylglucosamine 2-epimerase (non-hydrolysing): Glo7428_0117.
  D-Mannose 1-phosphate <=> GDP-mannose. GTP + D-Mannose 1-phosphate <=> Diphosphate + GDP-mannose (R00885, EC 2.7.7.13). Catalysed by mannose-1-phosphate guanylyltransferase: Glo7428_0379; mannose-1-phosphate guanylyltransferase: Glo7428_1100; mannose-1-phosphate guanylyltransferase / phosphomannomutase: Glo7428_2759.
  D-Glucose 1-phosphate <=> UDP-glucose. UTP + D-Glucose 1-phosphate <=> Diphosphate + UDP-glucose (R00289, EC 2.7.7.9). Catalysed by UTP--glucose-1-phosphate uridylyltransferase: Glo7428_4677.
  N-Acetyl-alpha-D-glucosamine 1-phosphate => UDP-N-acetyl-alpha-D-glucosamine. UTP + N-Acetyl-alpha-D-glucosamine 1-phosphate <=> Diphosphate + UDP-N-acetyl-alpha-D-glucosamine (R00416, EC 2.7.7.23). Catalysed by bifunctional UDP-N-acetylglucosamine pyrophosphorylase / glucosamine-1-phosphate N-acetyltransferase: Glo7428_4150.

## Modules complete in this genome
  CMP-KDO biosynthesis, ribulose-5P => CMP-KDO (M00063)
  dTDP-L-Rha biosynthesis, Glc-1P => dTDP-L-Rha (M00793)
  GDP-L-Fuc biosynthesis, GDP-Man => GDP-L-Fuc (M01016)
